Campylobacter jejuni CJ677CC034
===============================

Carbohydrate-active enzymes of this genome, by CAZy family (locus or protein name [GenBank protein]).
Taxonomy ID: 197
Lineage: cellular organisms; Bacteria; Pseudomonadati; Campylobacterota; Epsilonproteobacteria; Campylobacterales; Campylobacteraceae; Campylobacter
Glycoside Hydrolases (GH) in 3 proteins; GlycosylTransferases (GT) in 24 proteins; Carbohydrate Esterases (CE) in 1 proteins; Carbohydrate-Binding Modules (CBM) in 2 proteins

GH23 (1): RC05_03665 [ALW77150.1]
GH23+CBM50 (1): RC05_02855 [ALW76117.1]
GHnc (1): RC05_06995 [ALW76863.1]
GT2 (5): RC05_05170 [ALW76530.1]; RC05_05100 [ALW76517.1]; RC05_05135 [ALW76524.1]; RC05_05205 [ALW76537.1]; RC05_06575 [ALW76785.1]
GT2+CBM47 (1): RC05_06560 [ALW76783.1]
GT4 (3): RC05_05095 [ALW76516.1]; RC05_05105 [ALW76518.1]; RC05_05085 [ALW76514.1]
GT9 (2): RC05_05210 [ALW76538.1]; RC05_05125 [ALW76522.1]
GT19 (1): RC05_01535 [ALW75863.1]
GT25 (1): RC05_05190 [ALW76534.1]
GT28 (1): RC05_04670 [ALW76434.1]
GT30 (1): RC05_03065 [ALW76153.1]
GT51 (1): RC05_02235 [ALW75999.1]
GT66 (1): RC05_05090 [ALW76515.1]
GT82 (1): RC05_05185 [ALW76533.1]
GT107+GT107 (1): RC05_06400 [ALW76761.1]
GT119 (2): RC05_05875 [ALW76667.1]; RC05_04665 [ALW76433.1]
GTnc (3): RC05_05985 [ALW76685.1]; RC05_06580 [ALW76786.1]; RC05_05195 [ALW76535.1]
CE11 (1): RC05_00475 [ALW75675.1]